Lipid metabolism > fatty acid biosynthesis > mitochondrial fatty acid synthase (mtFAS) system > enoyl-ACP reductase (mtER)
Triticum turgidum, MapMan bin assignment (PLAZA 5.0)

Identifier: 5.1.5.7
Parent bin: Lipid metabolism > fatty acid biosynthesis > mitochondrial fatty acid synthase (mtFAS) system

Genes assigned to this bin (2):
- TRITD5Av1G116920
- TRITD5Bv1G095990
